Pathway: Arginine and proline metabolism - Chlorobaculum limnaeum
KEGG pathway clz00330
Organism: Chlorobaculum limnaeum (Prokaryotes > Bacteria > Chlorobiota > Chlorobaculum)
Derived from the reference map by orthology, which does not show that the pathway is active here.
Class: Metabolism > Amino acid metabolism

Proline biosynthesis, glutamate => proline (module M00015, complete in this genome):
1) L-Glutamate => L-Glutamyl 5-phosphate. ATP + L-Glutamate <=> ADP + L-Glutamyl 5-phosphate (R00239, EC 2.7.2.11). Catalysed by glutamate 5-kinase: BIU88_03410.
2) L-Glutamyl 5-phosphate => L-Glutamate 5-semialdehyde. L-Glutamate 5-semialdehyde + Orthophosphate + NADP+ <=> L-Glutamyl 5-phosphate + NADPH + H+ (R03313, EC 1.2.1.41). Catalysed by glutamate-5-semialdehyde dehydrogenase: BIU88_03330.
3) L-Glutamate 5-semialdehyde <=> (S)-1-Pyrroline-5-carboxylate. L-Glutamate 5-semialdehyde <=> (S)-1-Pyrroline-5-carboxylate + H2O (R03314). Non-enzymatic.
4) (S)-1-Pyrroline-5-carboxylate <=> L-Proline. L-Proline + NADP+ <=> (S)-1-Pyrroline-5-carboxylate + NADPH + H+ (R01251, EC 1.5.1.2). Catalysed by pyrroline-5-carboxylate reductase: BIU88_11475.

Further reactions:
- L-Arginine => Agmatine. L-Arginine <=> Agmatine + CO2 (R00566, EC 4.1.1.19). Catalysed by arginine decarboxylase: BIU88_08185.
- N4-Acetylaminobutanal => 4-Acetamidobutanoate. N4-Acetylaminobutanal + NAD+ + H2O <=> 4-Acetamidobutanoate + NADH + H+ (R05050, EC 1.2.1.3). Catalysed by aldehyde dehydrogenase (NAD+): BIU88_10235.
- (S)-1-Pyrroline-5-carboxylate <=> L-Proline. L-Proline + NAD+ <=> (S)-1-Pyrroline-5-carboxylate + NADH + H+ (R01248, EC 1.5.1.2). Catalysed by pyrroline-5-carboxylate reductase: BIU88_11475.
- Agmatine => N-Carbamoylputrescine. Agmatine + H2O <=> N-Carbamoylputrescine + Ammonia (R01416, EC 3.5.3.12). Catalysed by agmatine deiminase: BIU88_02975.
- N-Carbamoylputrescine => Putrescine. N-Carbamoylputrescine + H2O <=> Putrescine + CO2 + Ammonia (R01152, EC 3.5.1.53). Catalysed by N-carbamoylputrescine amidase: BIU88_02985.
- 4-Aminobutyraldehyde => 4-Aminobutanoate. 4-Aminobutyraldehyde + NADP+ + H2O <=> 4-Aminobutanoate + NADPH + H+ (R01986, EC 1.2.1.3). Catalysed by aldehyde dehydrogenase (NAD+): BIU88_10235.
- 4-Aminobutyraldehyde => 4-Aminobutanoate. 4-Aminobutyraldehyde + NAD+ + H2O <=> 4-Aminobutanoate + NADH + H+ (R02549, EC 1.2.1.3). Catalysed by aldehyde dehydrogenase (NAD+): BIU88_10235.
- Creatinine => N-Methylhydantoin. Creatinine + H2O <=> N-Methylhydantoin + Ammonia (R02922, EC 3.5.4.21). Catalysed by cytosine/creatinine deaminase: BIU88_08070.
- L-1-Pyrroline-3-hydroxy-5-carboxylate => Hydroxyproline. Hydroxyproline + NAD+ <=> L-1-Pyrroline-3-hydroxy-5-carboxylate + NADH + H+ (R03291, EC 1.5.1.2). Catalysed by pyrroline-5-carboxylate reductase: BIU88_11475.
- L-1-Pyrroline-3-hydroxy-5-carboxylate => Hydroxyproline. Hydroxyproline + NADP+ <=> L-1-Pyrroline-3-hydroxy-5-carboxylate + NADPH + H+ (R03293, EC 1.5.1.2). Catalysed by pyrroline-5-carboxylate reductase: BIU88_11475.
- L-erythro-4-Hydroxyglutamate => (4R)-4-Hydroxy-2-oxoglutarate. L-erythro-4-Hydroxyglutamate + 2-Oxoglutarate <=> (4R)-4-Hydroxy-2-oxoglutarate + L-Glutamate (R05052, EC 2.6.1.1). Catalysed by aspartate aminotransferase: BIU88_06275.

Modules complete in this genome:
- Proline biosynthesis, glutamate => proline (M00015)
